# Cell wall organisation > hemicellulose > heteromannan > modification and degradation

Organism: Carpinus fangiana
Source: MapMan bin assignment (PLAZA 5.0)

Cell wall organisation > hemicellulose > heteromannan > modification and degradation > mannan O-acetyltransferase (MOAT) (2):
Cfa003826 Cfa012836

Cell wall organisation > hemicellulose > heteromannan > modification and degradation > endo-beta-1,4-mannanase (5):
- Cfa004339
- Cfa008062
- Cfa013856
- Cfa014620
- Cfa017012

Identifier: 21.2.3.2
Parent bin: Cell wall organisation > hemicellulose > heteromannan
Child terms with annotated genes: Cell wall organisation > hemicellulose > heteromannan > modification and degradation > mannan O-acetyltransferase (MOAT) (2); Cell wall organisation > hemicellulose > heteromannan > modification and degradation > endo-beta-1,4-mannanase (5)
